A KEGG organism pathway
Organism: Vagococcus lutrae (Prokaryotes > Bacteria > Bacilli > Vagococcus)
The steps and any description are KEGG's general ones. This genome's genes are matched to them by orthology.
Only part of this genome's gene assignments is listed here.

Reactions:
* 3-Oxohexanoyl-CoA <=> Butanoyl-CoA + Acetyl-CoA. Acetyl-CoA + Butanoyl-CoA <=> CoA + 3-Oxohexanoyl-CoA (R01177, EC 2.3.1.9). Catalysed by acetyl-CoA C-acetyltransferase: M2919_08380.
* Acetoacetyl-CoA <=> Acetyl-CoA. 2 Acetyl-CoA <=> CoA + Acetoacetyl-CoA (R00238, EC 2.3.1.9). Catalysed by acetyl-CoA C-acetyltransferase: M2919_08380.
* Primary alcohol <=> Aldehyde. Primary alcohol + NAD+ <=> Aldehyde + NADH + H+ (R00623, EC 1.1.1.1). Catalysed by acetaldehyde dehydrogenase / alcohol dehydrogenase: adhE (M2919_04865).

Name of this pathway: Fatty acid degradation - Vagococcus lutrae
KEGG pathway vlu00071
Class: Metabolism > Lipid metabolism
